Peptidoglycan biosynthesis in Secundilactobacillus folii

Class: Cell wall biogenesis. Proteins placed by automatic annotation (unreviewed entries).

Member: D-alanine--D-alanine ligase (EC 6.3.2.4). Genes: ddl (GM612_04670, A0A7X3C367)
  2 D-alanine + ATP = D-alanyl-D-alanine + ADP + phosphate + H(+) [RHEA:11224]
Member: UDP-N-acetylmuramate dehydrogenase (EC 1.3.1.98). Genes: murB (GM612_07325, A0A7X2XVJ2)
  UDP-N-acetyl-alpha-D-muramate + NADP(+) = UDP-N-acetyl-3-O-(1-carboxyvinyl)-alpha-D-glucosamine + NADPH + H(+) [RHEA:12248]
Member: glutamate racemase (EC 5.1.1.3). Genes: racE (GM612_11485, A0A7X2XZK9)
  L-glutamate = D-glutamate [RHEA:12813]
Member: UDP-N-acetylmuramoyl-L-alanine--D-glutamate ligase (EC 6.3.2.9). Genes: murD (GM612_09685, A0A7X2XWH6)
  UDP-N-acetyl-alpha-D-muramoyl-L-alanine + D-glutamate + ATP = UDP-N-acetyl-alpha-D-muramoyl-L-alanyl-D-glutamate + ADP + phosphate + H(+) [RHEA:16429]
Member: UDP-N-acetylmuramoyl-L-alanyl-D-glutamate--L-lysine ligase (EC 6.3.2.7). Genes: murE (GM612_07800, A0A7X2XVR5)
  UDP-N-acetyl-alpha-D-muramoyl-L-alanyl-D-glutamate + L-lysine + ATP = UDP-N-acetyl-alpha-D-muramoyl-L-alanyl-gamma-D-glutamyl-L-lysine + ADP + phosphate + H(+) [RHEA:17969]
Member: UDP-N-acetylglucosamine 1-carboxyvinyltransferase (EC 2.5.1.7). Genes: murA (GM612_07660, A0A7X2XY71), murA (GM612_09955, A0A7X3C3U2)
  phosphoenolpyruvate + UDP-N-acetyl-alpha-D-glucosamine = UDP-N-acetyl-3-O-(1-carboxyvinyl)-alpha-D-glucosamine + phosphate [RHEA:18681]
Member: phospho-N-acetylmuramoyl-pentapeptide-transferase (EC 2.7.8.13). Genes: mraY (GM612_09690, A0A7X3C3J2)
  UDP-N-acetyl-alpha-D-muramoyl-L-alanyl-gamma-D-glutamyl-L-lysyl-D-alanyl-D-alanine + di-trans,octa-cis-undecaprenyl phosphate = Mur2Ac(oyl-L-Ala-gamma-D-Glu-L-Lys-D-Ala-D-Ala)-di-trans,octa-cis-undecaprenyl diphosphate + UMP [RHEA:21920]
Member: undecaprenyldiphospho-muramoylpentapeptide beta-N-acetylglucosaminyltransferase (EC 2.4.1.227). Genes: murG (GM612_09680, A0A7X2XXH0)
  Mur2Ac(oyl-L-Ala-gamma-D-Glu-L-Lys-D-Ala-D-Ala)-di-trans,octa-cis-undecaprenyl diphosphate + UDP-N-acetyl-alpha-D-glucosamine = beta-D-GlcNAc-(1->4)-Mur2Ac(oyl-L-Ala-gamma-D-Glu-L-Lys-D-Ala-D-Ala)-di-trans,octa-cis-undecaprenyl diphosphate + UDP + H(+) [RHEA:23192]
Member: UDP-N-acetylmuramate--L-alanine ligase (EC 6.3.2.8). Genes: murC (GM612_08180, A0A7X2XVZ0)
  UDP-N-acetyl-alpha-D-muramate + L-alanine + ATP = UDP-N-acetyl-alpha-D-muramoyl-L-alanine + ADP + phosphate + H(+) [RHEA:23372]
Member: UDP-N-acetylmuramoyl-tripeptide--D-alanyl-D-alanine ligase (EC 6.3.2.10). Genes: murF (GM612_09925, A0A7X2XXJ4)
  D-alanyl-D-alanine + UDP-N-acetyl-alpha-D-muramoyl-L-alanyl-gamma-D-glutamyl-meso-2,6-diaminopimelate + ATP = UDP-N-acetyl-alpha-D-muramoyl-L-alanyl-gamma-D-glutamyl-meso-2,6-diaminopimeloyl-D-alanyl-D-alanine + ADP + phosphate + H(+) [RHEA:28374]
  UDP-N-acetyl-alpha-D-muramoyl-L-alanyl-gamma-D-glutamyl-L-lysine + D-alanyl-D-alanine + ATP = UDP-N-acetyl-alpha-D-muramoyl-L-alanyl-gamma-D-glutamyl-L-lysyl-D-alanyl-D-alanine + ADP + phosphate + H(+) [RHEA:16085]
Member: lipid II isoglutaminyl synthase (glutamine-hydrolyzing) (EC 6.3.5.13); glutaminase (EC 3.5.1.2). Genes: gatD (GM612_07560, A0A7X3C3D3)
  beta-D-GlcNAc-(1->4)-Mur2Ac(oyl-L-Ala-gamma-D-Glu-L-Lys-D-Ala-D-Ala)-di-trans,octa-cis-undecaprenyl diphosphate + L-glutamine + ATP + H2O = beta-D-GlcNAc-(1->4)-Mur2Ac(oyl-L-Ala-D-isoglutaminyl-L-Lys-D-Ala-D-Ala)-di-trans,octa-cis-undecaprenyl diphosphate + L-glutamate + ADP + phosphate + H(+) [RHEA:57928]
  L-glutamine + H2O = L-glutamate + NH4(+) [RHEA:15889]
Member: lipid II isoglutaminyl synthase (glutamine-hydrolyzing) (EC 6.3.5.13). Genes: murT (GM612_07565, A0A7X3C3G9)
  beta-D-GlcNAc-(1->4)-Mur2Ac(oyl-L-Ala-gamma-D-Glu-L-Lys-D-Ala-D-Ala)-di-trans,octa-cis-undecaprenyl diphosphate + L-glutamine + ATP + H2O = beta-D-GlcNAc-(1->4)-Mur2Ac(oyl-L-Ala-D-isoglutaminyl-L-Lys-D-Ala-D-Ala)-di-trans,octa-cis-undecaprenyl diphosphate + L-glutamate + ADP + phosphate + H(+) [RHEA:57928]
  beta-D-GlcNAc-(1->4)-Mur2Ac(oyl-L-Ala-gamma-D-O-P-Glu-L-Lys-D-Ala-D-Ala)-di-trans,octa-cis-undecaprenyl diphosphate + NH4(+) = beta-D-GlcNAc-(1->4)-Mur2Ac(oyl-L-Ala-D-isoglutaminyl-L-Lys-D-Ala-D-Ala)-di-trans,octa-cis-undecaprenyl diphosphate + phosphate + H(+) [RHEA:57932]
  beta-D-GlcNAc-(1->4)-Mur2Ac(oyl-L-Ala-gamma-D-Glu-L-Lys-D-Ala-D-Ala)-di-trans,octa-cis-undecaprenyl diphosphate + ATP = beta-D-GlcNAc-(1->4)-Mur2Ac(oyl-L-Ala-gamma-D-O-P-Glu-L-Lys-D-Ala-D-Ala)-di-trans,octa-cis-undecaprenyl diphosphate + ADP [RHEA:59488]
Other members. Genes: GM612_02560 (A0A7X2XTX7), GM612_05480 (A0A7X2XUU8), GM612_11845 (A0A7X3C2Y1), GM612_06145 (A0A7X3C375)
